Glutathione metabolism in Lachnellula hyalina

Class: Sulfur metabolism. Proteins placed by automatic annotation (unreviewed entries).

Member: gamma-glutamyltransferase (EC 2.3.2.2); glutathione gamma-glutamate hydrolase (EC 3.4.19.13). Genes: LHYA1_G009206 (A0A8H8TWM0)
  an N-terminal (5-L-glutamyl)-[peptide] + an alpha-amino acid = 5-L-glutamyl amino acid + an N-terminal L-alpha-aminoacyl-[peptide] [RHEA:23904]
  an S-substituted glutathione + H2O = an S-substituted L-cysteinylglycine + L-glutamate [RHEA:59468]
  glutathione + H2O = L-cysteinylglycine + L-glutamate [RHEA:28807]
Member: glutathione gamma-glutamate hydrolase (EC 3.4.19.13); gamma-glutamyltransferase (EC 2.3.2.2). Genes: LHYA1_G004483 (A0A8H8TZJ4)
  glutathione + H2O = L-cysteinylglycine + L-glutamate [RHEA:28807]
  an S-substituted glutathione + H2O = an S-substituted L-cysteinylglycine + L-glutamate [RHEA:59468]
  an N-terminal (5-L-glutamyl)-[peptide] + an alpha-amino acid = 5-L-glutamyl amino acid + an N-terminal L-alpha-aminoacyl-[peptide] [RHEA:23904]
